Protein lipoylation via endogenous pathway in Strongylus vulgaris

Class: Protein modification. Proteins placed by automatic annotation (unreviewed entries).

Other members. Genes: SVUK_LOCUS2048 (A0A3P7I304)
